# Solute transport > carrier-mediated transport > DMT superfamily > NST-TPT group > nucleotide sugar transporter (UTR1/5)

Organism: Chara braunii
Source: MapMan bin assignment (PLAZA 5.0)

Genes assigned to this bin (3):
- CBR_g22482
- CBR_g44614
- CBR_g8950

Identifier: 24.2.1.1.5
Parent bin: Solute transport > carrier-mediated transport > DMT superfamily > NST-TPT group
